A KEGG organism pathway
Organism: Hyphomicrobium denitrificans ATCC 51888 (Prokaryotes > Bacteria > Alphaproteobacteria > Hyphomicrobium)
Derived from the reference map by orthology, which does not show that the pathway is active here.

[Reactions]
* Succinate + Quinone => Fumarate + Hydroquinone. Quinone + Succinate <=> Hydroquinone + Fumarate (R02164, EC 1.3.5.1). Catalysed by succinate dehydrogenase flavoprotein subunit: Hden_3238; succinate dehydrogenase iron-sulfur subunit: Hden_3236; succinate dehydrogenase cytochrome b subunit: Hden_3240; succinate dehydrogenase membrane anchor subunit: Hden_3239.
* Ubiquinone + NADH + H+ => Ubiquinol + NAD+. Ubiquinone + NADH + H+ + 4 H+ <=> Ubiquinol + NAD+ + 4 H+ (R11945, EC 7.1.1.2). Catalysed by NADH-quinone oxidoreductase subunit A: Hden_1946; NADH-quinone oxidoreductase subunit B: Hden_1945; NADH-quinone oxidoreductase subunit C: Hden_1943; NADH-quinone oxidoreductase subunit D: Hden_1940; NADH-quinone oxidoreductase subunit E: Hden_1938; NADH-quinone oxidoreductase subunit F: Hden_1937; NADH-quinone oxidoreductase subunit G: Hden_1936; NADH-quinone oxidoreductase subunit H: Hden_1935; NADH-quinone oxidoreductase subunit I: Hden_1934; NADH-quinone oxidoreductase subunit J: Hden_1933; NADH-quinone oxidoreductase subunit K: Hden_1932; NADH-quinone oxidoreductase subunit L: Hden_1931; NADH-quinone oxidoreductase subunit M: Hden_1930; NADH-quinone oxidoreductase subunit N: Hden_1929.

[Other genes on the map]
* Hden_0375: FAD-dependent pyridine nucleotide-disulfide oxidoreductase [K03885; EC 1.6.5.9]
* Hden_2528: ubiquinol-cytochrome c reductase, iron-sulfur subunit [K00411; EC 7.1.1.8]
* Hden_2527: Cytochrome b/b6 domain protein [K00412]
* Hden_2526: cytochrome c1 [K00413]
* Hden_2906: protoheme IX farnesyltransferase [K02257; EC 2.5.1.141]
* Hden_2903: cytochrome c oxidase subunit III [K02276; EC 7.1.1.9]
* Hden_2907: cytochrome c oxidase, subunit I [K02274; EC 7.1.1.9]
* Hden_2908: cytochrome c oxidase, subunit II [K02275; EC 7.1.1.9]
* Hden_2904: cytochrome c oxidase assembly protein CtaG/Cox11 [K02258]
* Hden_1385: cytochrome oxidase assembly [K02259; EC 1.17.99.9]
* Hden_2050: cytochrome c oxidase, cbb3-type, subunit I [K00404; EC 7.1.1.9]
* Hden_2049: cytochrome c oxidase, cbb3-type, subunit II [K00405]
* Hden_2048: Cbb3-type cytochrome oxidase component [K00407]
* Hden_2047: cytochrome c oxidase, cbb3-type, subunit III [K00406]
* Hden_3144: cytochrome bd ubiquinol oxidase subunit I [K00425; EC 7.1.1.7]
* Hden_3145: cytochrome d ubiquinol oxidase, subunit II [K00426; EC 7.1.1.7]
* Hden_1483: cytochrome c class I [K08738]
* Hden_2180: cytochrome c class I [K08738]
* Hden_2733: cytochrome c class I [K08738]
* Hden_3401: ATP synthase F1, alpha subunit [K02111; EC 7.1.2.2, 7.2.2.1]
* Hden_3404: ATP synthase F1, beta subunit [K02112; EC 7.1.2.2, 7.2.2.1]
* Hden_3402: ATP synthase F1, gamma subunit [K02115]
* Hden_3400: ATP synthase F1, delta subunit [K02113]
* Hden_3406: ATP synthase F1, epsilon subunit [K02114]
* Hden_2886: ATP synthase F0, A subunit [K02108]
* Hden_2888: H+transporting two-sector ATPase B/B' subunit [K02109]
* Hden_2889: H+transporting two-sector ATPase B/B' subunit [K02109]
* Hden_2887: ATP synthase F0, C subunit [K02110]
* Hden_3327: Inorganic diphosphatase [K01507; EC 3.6.1.1]
* Hden_2842: Polyphosphate kinase [K00937; EC 2.7.4.1]
* Hden_0017: protein of unknown function DUF344 [K22468; EC 2.7.4.34]
* Hden_0669: protein of unknown function DUF344 [K22468; EC 2.7.4.34]
* Hden_2023: protein of unknown function DUF344 [K22468; EC 2.7.4.34]
* Hden_3296: protein of unknown function DUF344 [K22468; EC 2.7.4.34]

Name of this pathway: Oxidative phosphorylation - Hyphomicrobium denitrificans ATCC 51888
KEGG pathway hdn00190
Class: Metabolism > Energy metabolism

[Modules complete in this genome]
* Cytochrome c oxidase, cbb3-type (M00156)
* NADH:quinone oxidoreductase, prokaryotes (M00144)
* Succinate dehydrogenase, prokaryotes (M00149)
* Cytochrome bc1 complex respiratory unit (M00151)
* Cytochrome c oxidase, prokaryotes (M00155)
* F-type ATPase, prokaryotes and chloroplasts (M00157)
